Organism: Punica granatum
Source: MapMan bin assignment (PLAZA 5.0)

Genes assigned to this bin (1):
- PGR142G1335

MapMan bin: Cellular respiration > oxidative phosphorylation > NADH dehydrogenase complex > non-core modules > beta subcomplex > component NDUFB10
Identifier: 2.4.1.4.2.8
Parent bin: Cellular respiration > oxidative phosphorylation > NADH dehydrogenase complex > non-core modules > beta subcomplex
